MapMan bin: Phytohormone action > cytokinin > biosynthesis > cytokinin phosphoribohydrolase
Species: Erigeron canadensis
Database: MapMan bin assignment (PLAZA 5.0)
Identifier: 11.4.1.2
Parent bin: Phytohormone action > cytokinin > biosynthesis

Genes assigned to this bin (8):
ECA248G2301, ECA233G2247, ECA232G0335, ECA233G2234, ECA246G2075, ECA238G4619, ECA238G2862, ECA233G2762
